Glycolysis in Microbacterium aerolatum

Class: Carbohydrate degradation. Proteins placed by automatic annotation (unreviewed entries).

Sub-pathway: D-glyceraldehyde 3-phosphate and glycerone phosphate from D-glucose
Step 2 of 4: glucose-6-phosphate isomerase (EC 5.3.1.9). Genes: pgiA1 (MAE01_10500, A0A511ACH6)
  alpha-D-glucose 6-phosphate = beta-D-fructose 6-phosphate [RHEA:11816]
Step 3 of 4: 6-phosphofructokinase (EC 2.7.1.11). Genes: pfkA (MAE01_02890, A0A511ACK8)
  beta-D-fructose 6-phosphate + ATP = beta-D-fructose 1,6-bisphosphate + ADP + H(+) [RHEA:16109]
Step 4 of 4: fructose-bisphosphate aldolase (EC 4.1.2.13). Genes: fba (MAE01_24560, A0A511AGK6)
  beta-D-fructose 1,6-bisphosphate = D-glyceraldehyde 3-phosphate + dihydroxyacetone phosphate [RHEA:14729]

Sub-pathway: D-glyceraldehyde 3-phosphate from glycerone phosphate
Step 1 of 1: triose-phosphate isomerase (EC 5.3.1.1). Genes: MAE01_04340 (A0A511AAP9), tpiA (MAE01_19960, A0A511AF97)
  D-glyceraldehyde 3-phosphate = dihydroxyacetone phosphate [RHEA:18585]

Sub-pathway: pyruvate from D-glyceraldehyde 3-phosphate
Step 2 of 5: phosphoglycerate kinase (EC 2.7.2.3). Genes: pgk (MAE01_19970, A0A511AJ71)
  (2R)-3-phosphoglycerate + ATP = (2R)-3-phospho-glyceroyl phosphate + ADP [RHEA:14801]
Step 3 of 5: phosphoglycerate mutase (2,3-diphosphoglycerate-dependent) (EC 5.4.2.11); phosphoglycerate mutase (2,3-diphosphoglycerate-independent) (EC 5.4.2.12). Genes: gpm (MAE01_23790, A0A511AIP8)
  (2R)-2-phosphoglycerate = (2R)-3-phosphoglycerate [RHEA:15901]
Step 4 of 5: phosphopyruvate hydratase (EC 4.2.1.11). Genes: eno (MAE01_27400, A0A511AHB0)
  (2R)-2-phosphoglycerate = phosphoenolpyruvate + H2O [RHEA:10164]
Step 5 of 5: pyruvate kinase (EC 2.7.1.40). Genes: MAE01_11880 (A0A511AD61)
  pyruvate + ATP = phosphoenolpyruvate + ADP + H(+) [RHEA:18157]
